Organism: Actinidia chinensis
Source: MapMan bin assignment (PLAZA 5.0)

Type-I prenyltransferase heterodimer (5):
Actinidia11305 Actinidia29224 Actinidia35742 Actinidia35971 Actinidia36083

Farnesyl-L-cysteine lyase (1):
Actinidia16523

MapMan bin: Protein modification > lipidation > Cys-linked prenylation
Identifier: 18.3.2
Parent bin: Protein modification > lipidation
Child terms with annotated genes: Protein modification > lipidation > Cys-linked prenylation > type-I protein prenyltransferase heterodimer (5); Protein modification > lipidation > Cys-linked prenylation > farnesyl-L-cysteine lyase (FLCY) (1)
